Ribosome - Vibrio lentus
KEGG pathway vle03010
Organism: Vibrio lentus (Prokaryotes > Bacteria > other Gammaproteobacteria > Vibrio)
Derived from the reference map by orthology, which does not show that the pathway is active here.
Class: Genetic Information Processing > Translation

## Genes
ISX51_00005: 16S ribosomal RNA [K01977]
ISX51_01300: 16S ribosomal RNA [K01977]
ISX51_01690: 16S ribosomal RNA [K01977]
ISX51_09795: 16S ribosomal RNA [K01977]
ISX51_21345: 16S ribosomal RNA [K01977]
ISX51_01275: 23S ribosomal RNA [K01980]
ISX51_01710: 23S ribosomal RNA [K01980]
ISX51_09805: 23S ribosomal RNA [K01980]
ISX51_15750: 23S ribosomal RNA [K01980]
ISX51_21310: 23S ribosomal RNA [K01980]
rrf (ISX51_01270): 5S ribosomal RNA [K01985]
rrf (ISX51_01715): 5S ribosomal RNA [K01985]
rrf (ISX51_03410): 5S ribosomal RNA [K01985]
rrf (ISX51_03420): 5S ribosomal RNA [K01985]
rrf (ISX51_09810): 5S ribosomal RNA [K01985]
rrf (ISX51_21305): 5S ribosomal RNA [K01985]
rpsA (ISX51_12410): 30S ribosomal protein S1 [K02945]
rpsB (ISX51_05150): 30S ribosomal protein S2 [K02967]
rpsC (ISX51_02385): 30S ribosomal protein S3 [K02982]
rpsD (ISX51_02295): 30S ribosomal protein S4 [K02986]
rpsE (ISX51_02330): 30S ribosomal protein S5 [K02988]
rpsF (ISX51_00095): 30S ribosomal protein S6 [K02990]
rpsG (ISX51_02435): 30S ribosomal protein S7 [K02992]
rpsH (ISX51_02345): 30S ribosomal protein S8 [K02994]
rpsI (ISX51_09205): 30S ribosomal protein S9 [K02996]
rpsJ (ISX51_02420): 30S ribosomal protein S10 [K02946]
rpsK (ISX51_02300): 30S ribosomal protein S11 [K02948]
rpsL (ISX51_02440): 30S ribosomal protein S12 [K02950]
rpsM (ISX51_02305): 30S ribosomal protein S13 [K02952]
rpsN (ISX51_02350): 30S ribosomal protein S14 [K02954]
rpsO (ISX51_04400): 30S ribosomal protein S15 [K02956]
rpsP (ISX51_04020): 30S ribosomal protein S16 [K02959]
rpsQ (ISX51_02370): 30S ribosomal protein S17 [K02961]
rpsR (ISX51_00090): 30S ribosomal protein S18 [K02963]
rpsS (ISX51_02395): 30S ribosomal protein S19 [K02965]
rpsT (ISX51_09630): 30S ribosomal protein S20 [K02968]
rpsU (ISX51_09055): 30S ribosomal protein S21 [K02970]
rplA (ISX51_03055): 50S ribosomal protein L1 [K02863]
rplB (ISX51_02400): 50S ribosomal protein L2 [K02886]
rplC (ISX51_02415): 50S ribosomal protein L3 [K02906]
rplD (ISX51_02410): 50S ribosomal protein L4 [K02926]
rplE (ISX51_02355): 50S ribosomal protein L5 [K02931]
rplF (ISX51_02340): 50S ribosomal protein L6 [K02933]
rplI (ISX51_00085): 50S ribosomal protein L9 [K02939]
rplJ (ISX51_03050): 50S ribosomal protein L10 [K02864]
rplK (ISX51_03060): 50S ribosomal protein L11 [K02867]
rplL (ISX51_03045): 50S ribosomal protein L7/L12 [K02935]
rplM (ISX51_09200): 50S ribosomal protein L13 [K02871]
rplN (ISX51_02365): 50S ribosomal protein L14 [K02874]
rplO (ISX51_02320): 50S ribosomal protein L15 [K02876]
rplP (ISX51_02380): 50S ribosomal protein L16 [K02878]
rplQ (ISX51_02285): 50S ribosomal protein L17 [K02879]
rplR (ISX51_02335): 50S ribosomal protein L18 [K02881]
rplS (ISX51_04035): 50S ribosomal protein L19 [K02884]
rplT (ISX51_07770): 50S ribosomal protein L20 [K02887]
rplU (ISX51_08865): 50S ribosomal protein L21 [K02888]
rplV (ISX51_02390): 50S ribosomal protein L22 [K02890]
rplW (ISX51_02405): 50S ribosomal protein L23 [K02892]
rplX (ISX51_02360): 50S ribosomal protein L24 [K02895]
rplY (ISX51_13105): 50S ribosomal protein L25 [K02897]
rpmA (ISX51_08870): 50S ribosomal protein L27 [K02899]
rpmB (ISX51_00700): 50S ribosomal protein L28 [K02902]
rpmC (ISX51_02375): 50S ribosomal protein L29 [K02904]
rpmD (ISX51_02325): 50S ribosomal protein L30 [K02907]
rpmE (ISX51_02720): 50S ribosomal protein L31 [K02909]
ISX51_05080: type
rpmF (ISX51_06475): 50S ribosomal protein L32 [K02911]
rpmG (ISX51_00695): 50S ribosomal protein L33 [K02913]
rpmH (ISX51_01420): 50S ribosomal protein L34 [K02914]
rpmI (ISX51_07765): 50S ribosomal protein L35 [K02916]
rpmJ (ISX51_02310): 50S ribosomal protein L36 [K02919]
ykgO (ISX51_05085): type [K02919]
